A KEGG organism pathway
Organism: Mandrillus leucophaeus (drill) (Eukaryotes > Animals > Mammals > Primates)
Derived from the reference map by orthology, which does not show that the pathway is active here.

Genes:
  DNTT (105553942): DNA nucleotidylexotransferase isoform X1 [K00977; EC 2.7.7.31]
  POLL (105537766): DNA polymerase lambda [K03512; EC 2.7.7.7, 4.2.99.-]
  POLM (105541939): DNA polymerase mu [K03513; EC 2.7.7.7]
  FEN1 (105549023): flap endonuclease 1 [K04799; EC 3.1.-.-]
  PRKDC (105532286): DNA-dependent protein kinase catalytic subunit [K06642; EC 2.7.11.1]
  LIG4 (105529168): DNA ligase 4 [K10777; EC 6.5.1.1]
  MRE11 (105554441): double-strand break repair protein MRE11 [K10865]
  RAD50 (105531351): DNA repair protein RAD50 [K10866; EC 3.6.-.-]
  XRCC6 (105538817): ATP-dependent DNA helicase 2 subunit 1 [K10884]
  XRCC5 (105528017): ATP-dependent DNA helicase 2 subunit 2 [K10885]
  XRCC4 (105551288): DNA-repair protein XRCC4 [K10886]
  DCLRE1C (105530559): DNA cross-link repair 1C protein [K10887; EC 3.1.-.-]
  NHEJ1 (105528054): non-homologous end-joining factor 1 [K10980]

Name of this pathway: Non-homologous end-joining - Mandrillus leucophaeus (drill)
KEGG pathway mleu03450
Class: Genetic Information Processing > Replication and repair
